Organism: Elaeis guineensis
Source: PlantRegMap (part 1 of 2)
Method: promoter scan with the factor's binding motif, no further support

Genes with the motif in their promoter (3137):
LOC105031940, LOC105031952, LOC105031961, LOC105031976, LOC105031986, LOC105032004, LOC105032005, LOC105032011, LOC105032027, LOC105032047, LOC105032060, LOC105032069, LOC105032073, LOC105032074, LOC105032090, LOC105032113, LOC105032124, LOC105032138, LOC105032147, LOC105032156, LOC105032175, LOC105032187, LOC105032199, LOC105032200, LOC105032212,
LOC105032218, LOC105032220, LOC105032224, LOC105032230, LOC105032233, LOC105032237, LOC105032238, LOC105032254, LOC105032265, LOC105032267, LOC105032270, LOC105032288, LOC105032313, LOC105032331, LOC105032333, LOC105032349, LOC105032366, LOC105032389, LOC105032390, LOC105032413, LOC105032435, LOC105032449, LOC105032462, LOC105032474, LOC105032475,
LOC105032477, LOC105032484, LOC105032503, LOC105032504, LOC105032505, LOC105032507, LOC105032515, LOC105032526, LOC105032536, LOC105032546, LOC105032559, LOC105032564, LOC105032575, LOC105032580, LOC105032581, LOC105032582, LOC105032597, LOC105032607, LOC105032612, LOC105032613, LOC105032627, LOC105032629, LOC105032632, LOC105032643, LOC105032644,
LOC105032650, LOC105032656, LOC105032657, LOC105032696, LOC105032697, LOC105032710, LOC105032726, LOC105032745, LOC105032761, LOC105032778, LOC105032792, LOC105032794, LOC105032795, LOC105032796, LOC105032818, LOC105032821, LOC105032825, LOC105032829, LOC105032830, LOC105032833, LOC105032839, LOC105032843, LOC105032844, LOC105032864, LOC105032869,
LOC105032870, LOC105032879, LOC105032885, LOC105032887, LOC105032900, LOC105032901, LOC105032906, LOC105032913, LOC105032916, LOC105032923, LOC105032952, LOC105032967, LOC105032978, LOC105032980, LOC105032985, LOC105032995, LOC105033005, LOC105033018, LOC105033021, LOC105033022, LOC105033031, LOC105033036, LOC105033041, LOC105033044, LOC105033048,
LOC105033051, LOC105033076, LOC105033087, LOC105033091, LOC105033115, LOC105033117, LOC105033119, LOC105033130, LOC105033140, LOC105033144, LOC105033155, LOC105033162, LOC105033163, LOC105033165, LOC105033166, LOC105033171, LOC105033176, LOC105033178, LOC105033187, LOC105033203, LOC105033220, LOC105033224, LOC105033226, LOC105033242, LOC105033248,
LOC105033260, LOC105033274, LOC105033276, LOC105033286, LOC105033287, LOC105033296, LOC105033313, LOC105033336, LOC105033353, LOC105033360, LOC105033361, LOC105033368, LOC105033369, LOC105033380, LOC105033392, LOC105033397, LOC105033413, LOC105033416, LOC105033422, LOC105033424, LOC105033434, LOC105033455, LOC105033468, LOC105033490, LOC105033493,
LOC105033502, LOC105033524, LOC105033542, LOC105033573, LOC105033581, LOC105033591, LOC105033600, LOC105033603, LOC105033606, LOC105033613, LOC105033634, LOC105033673, LOC105033680, LOC105033717, LOC105033736, LOC105033757, LOC105033758, LOC105033764, LOC105033793, LOC105033802, LOC105033815, LOC105033819, LOC105033827, LOC105033840, LOC105033859,
LOC105033868, LOC105033870, LOC105033872, LOC105033897, LOC105033912, LOC105033918, LOC105033949, LOC105033955, LOC105033978, LOC105033982, LOC105033983, LOC105033984, LOC105033985, LOC105033995, LOC105033998, LOC105034001, LOC105034027, LOC105034051, LOC105034054, LOC105034055, LOC105034065, LOC105034068, LOC105034072, LOC105034085, LOC105034090,
LOC105034091, LOC105034099, LOC105034101, LOC105034115, LOC105034122, LOC105034131, LOC105034136, LOC105034146, LOC105034183, LOC105034184, LOC105034218, LOC105034220, LOC105034227, LOC105034236, LOC105034246, LOC105034268, LOC105034280, LOC105034283, LOC105034285, LOC105034286, LOC105034308, LOC105034309, LOC105034314, LOC105034316, LOC105034320,
LOC105034342, LOC105034343, LOC105034382, LOC105034399, LOC105034402, LOC105034410, LOC105034418, LOC105034448, LOC105034450, LOC105034480, LOC105034488, LOC105034493, LOC105034511, LOC105034527, LOC105034535, LOC105034546, LOC105034547, LOC105034554, LOC105034558, LOC105034564, LOC105034568, LOC105034570, LOC105034593, LOC105034602, LOC105034635,
LOC105034638, LOC105034641, LOC105034642, LOC105034644, LOC105034651, LOC105034656, LOC105034664, LOC105034680, LOC105034690, LOC105034699, LOC105034712, LOC105034724, LOC105034725, LOC105034727, LOC105034735, LOC105034737, LOC105034739, LOC105034747, LOC105034771, LOC105034777, LOC105034786, LOC105034808, LOC105034825, LOC105034838, LOC105034860,
LOC105034873, LOC105034879, LOC105034882, LOC105034886, LOC105034891, LOC105034895, LOC105034903, LOC105034904, LOC105034921, LOC105034923, LOC105034947, LOC105034950, LOC105034972, LOC105034977, LOC105034985, LOC105034992, LOC105035026, LOC105035061, LOC105035062, LOC105035064, LOC105035071, LOC105035073, LOC105035078, LOC105035085, LOC105035086,
LOC105035106, LOC105035116, LOC105035117, LOC105035122, LOC105035131, LOC105035140, LOC105035149, LOC105035163, LOC105035167, LOC105035176, LOC105035184, LOC105035191, LOC105035192, LOC105035241, LOC105035242, LOC105035256, LOC105035272, LOC105035276, LOC105035305, LOC105035310, LOC105035320, LOC105035327, LOC105035340, LOC105035344, LOC105035354,
LOC105035363, LOC105035377, LOC105035388, LOC105035393, LOC105035394, LOC105035409, LOC105035415, LOC105035426, LOC105035436, LOC105035445, LOC105035485, LOC105035500, LOC105035505, LOC105035509, LOC105035531, LOC105035553, LOC105035556, LOC105035570, LOC105035573, LOC105035578, LOC105035581, LOC105035596, LOC105035598, LOC105035599, LOC105035648,
LOC105035660, LOC105035661, LOC105035677, LOC105035691, LOC105035710, LOC105035730, LOC105035740, LOC105035743, LOC105035748, LOC105035754, LOC105035757, LOC105035769, LOC105035771, LOC105035772, LOC105035775, LOC105035780, LOC105035799, LOC105035815, LOC105035816, LOC105035829, LOC105035849, LOC105035862, LOC105035892, LOC105035893, LOC105035906,
LOC105035917, LOC105035940, LOC105035943, LOC105035950, LOC105035951, LOC105035982, LOC105035991, LOC105036000, LOC105036011, LOC105036020, LOC105036023, LOC105036032, LOC105036041, LOC105036042, LOC105036051, LOC105036072, LOC105036073, LOC105036074, LOC105036095, LOC105036099, LOC105036111, LOC105036162, LOC105036181, LOC105036193, LOC105036201,
LOC105036211, LOC105036212, LOC105036215, LOC105036222, LOC105036248, LOC105036260, LOC105036268, LOC105036269, LOC105036279, LOC105036328, LOC105036341, LOC105036345, LOC105036348, LOC105036360, LOC105036367, LOC105036400, LOC105036416, LOC105036417, LOC105036424, LOC105036426, LOC105036452, LOC105036473, LOC105036483, LOC105036514, LOC105036567,
LOC105036578, LOC105036626, LOC105036630, LOC105036659, LOC105036683, LOC105036685, LOC105036695, LOC105036705, LOC105036710, LOC105036734, LOC105036736, LOC105036766, LOC105036793, LOC105036807, LOC105036815, LOC105036824, LOC105036845, LOC105036850, LOC105036877, LOC105036886, LOC105036891, LOC105036897, LOC105036900, LOC105036905, LOC105036914,
LOC105036921, LOC105036942, LOC105036968, LOC105036999, LOC105037017, LOC105037023, LOC105037034, LOC105037046, LOC105037057, LOC105037068, LOC105037076, LOC105037081, LOC105037083, LOC105037084, LOC105037091, LOC105037107, LOC105037140, LOC105037142, LOC105037149, LOC105037169, LOC105037179, LOC105037181, LOC105037183, LOC105037192, LOC105037200,
LOC105037205, LOC105037209, LOC105037214, LOC105037223, LOC105037224, LOC105037227, LOC105037234, LOC105037254, LOC105037256, LOC105037260, LOC105037280, LOC105037283, LOC105037289, LOC105037303, LOC105037308, LOC105037311, LOC105037314, LOC105037323, LOC105037332, LOC105037341, LOC105037373, LOC105037380, LOC105037382, LOC105037383, LOC105037385,
LOC105037389, LOC105037390, LOC105037407, LOC105037418, LOC105037421, LOC105037422, LOC105037436, LOC105037440, LOC105037442, LOC105037449, LOC105037450, LOC105037464, LOC105037480, LOC105037482, LOC105037498, LOC105037518, LOC105037520, LOC105037526, LOC105037532, LOC105037545, LOC105037564, LOC105037573, LOC105037575, LOC105037590, LOC105037631,
LOC105037634, LOC105037641, LOC105037652, LOC105037672, LOC105037691, LOC105037692, LOC105037703, LOC105037704, LOC105037707, LOC105037709, LOC105037710, LOC105037711, LOC105037719, LOC105037732, LOC105037743, LOC105037755, LOC105037757, LOC105037759, LOC105037762, LOC105037765, LOC105037767, LOC105037780, LOC105037794, LOC105037800, LOC105037813,
LOC105037821, LOC105037838, LOC105037842, LOC105037863, LOC105037894, LOC105037909, LOC105037910, LOC105037925, LOC105037926, LOC105037950, LOC105037965, LOC105037970, LOC105037977, LOC105037982, LOC105038011, LOC105038026, LOC105038054, LOC105038071, LOC105038084, LOC105038086, LOC105038174, LOC105038181, LOC105038194, LOC105038196, LOC105038197,
LOC105038220, LOC105038234, LOC105038240, LOC105038264, LOC105038280, LOC105038292, LOC105038293, LOC105038306, LOC105038307, LOC105038313, LOC105038320, LOC105038328, LOC105038330, LOC105038338, LOC105038341, LOC105038346, LOC105038368, LOC105038378, LOC105038399, LOC105038410, LOC105038413, LOC105038420, LOC105038421, LOC105038427, LOC105038438,
LOC105038463, LOC105038483, LOC105038488, LOC105038513, LOC105038519, LOC105038525, LOC105038529, LOC105038531, LOC105038548, LOC105038564, LOC105038586, LOC105038605, LOC105038628, LOC105038633, LOC105038659, LOC105038678, LOC105038688, LOC105038690, LOC105038712, LOC105038726, LOC105038731, LOC105038735, LOC105038744, LOC105038752, LOC105038753,
LOC105038763, LOC105038768, LOC105038769, LOC105038795, LOC105038811, LOC105038815, LOC105038826, LOC105038829, LOC105038846, LOC105038847, LOC105038850, LOC105038861, LOC105038864, LOC105038865, LOC105038866, LOC105038884, LOC105038889, LOC105038896, LOC105038913, LOC105038924, LOC105038930, LOC105038931, LOC105038962, LOC105038968, LOC105038970,
LOC105038981, LOC105038994, LOC105038995, LOC105038999, LOC105039001, LOC105039006, LOC105039018, LOC105039021, LOC105039032, LOC105039033, LOC105039038, LOC105039069, LOC105039070, LOC105039073, LOC105039090, LOC105039091, LOC105039097, LOC105039115, LOC105039117, LOC105039137, LOC105039157, LOC105039183, LOC105039185, LOC105039187, LOC105039202,
LOC105039207, LOC105039230, LOC105039236, LOC105039240, LOC105039254, LOC105039259, LOC105039264, LOC105039266, LOC105039267, LOC105039295, LOC105039296, LOC105039324, LOC105039331, LOC105039334, LOC105039335, LOC105039347, LOC105039362, LOC105039364, LOC105039368, LOC105039383, LOC105039385, LOC105039388, LOC105039393, LOC105039394, LOC105039396,
LOC105039400, LOC105039402, LOC105039403, LOC105039415, LOC105039416, LOC105039424, LOC105039429, LOC105039430, LOC105039432, LOC105039440, LOC105039443, LOC105039471, LOC105039496, LOC105039506, LOC105039526, LOC105039534, LOC105039554, LOC105039578, LOC105039596, LOC105039611, LOC105039655, LOC105039659, LOC105039663, LOC105039667, LOC105039679,
LOC105039681, LOC105039684, LOC105039687, LOC105039691, LOC105039699, LOC105039701, LOC105039702, LOC105039722, LOC105039724, LOC105039725, LOC105039735, LOC105039748, LOC105039753, LOC105039772, LOC105039774, LOC105039776, LOC105039787, LOC105039788, LOC105039790, LOC105039793, LOC105039819, LOC105039831, LOC105039837, LOC105039838, LOC105039884,
LOC105039888, LOC105039897, LOC105039913, LOC105039922, LOC105039940, LOC105039950, LOC105039953, LOC105039968, LOC105039969, LOC105039970, LOC105039991, LOC105039993, LOC105039995, LOC105039999, LOC105040000, LOC105040013, LOC105040016, LOC105040020, LOC105040026, LOC105040031, LOC105040041, LOC105040044, LOC105040046, LOC105040047, LOC105040049,
LOC105040067, LOC105040076, LOC105040077, LOC105040082, LOC105040083, LOC105040088, LOC105040102, LOC105040133, LOC105040137, LOC105040155, LOC105040156, LOC105040158, LOC105040173, LOC105040184, LOC105040200, LOC105040206, LOC105040209, LOC105040212, LOC105040213, LOC105040214, LOC105040215, LOC105040226, LOC105040230, LOC105040237, LOC105040280,
LOC105040300, LOC105040307, LOC105040359, LOC105040360, LOC105040363, LOC105040370, LOC105040379, LOC105040385, LOC105040387, LOC105040391, LOC105040401, LOC105040415, LOC105040419, LOC105040462, LOC105040465, LOC105040467, LOC105040476, LOC105040484, LOC105040493, LOC105040496, LOC105040522, LOC105040524, LOC105040526, LOC105040527, LOC105040536,
LOC105040542, LOC105040551, LOC105040564, LOC105040565, LOC105040589, LOC105040599, LOC105040600, LOC105040603, LOC105040642, LOC105040651, LOC105040662, LOC105040668, LOC105040669, LOC105040693, LOC105040707, LOC105040713, LOC105040728, LOC105040732, LOC105040751, LOC105040763, LOC105040769, LOC105040770, LOC105040771, LOC105040776, LOC105040781,
LOC105040787, LOC105040800, LOC105040809, LOC105040819, LOC105040823, LOC105040839, LOC105040853, LOC105040860, LOC105040868, LOC105040877, LOC105040890, LOC105040912, LOC105040915, LOC105040932, LOC105040934, LOC105040937, LOC105040969, LOC105040971, LOC105040985, LOC105040991, LOC105040993, LOC105041025, LOC105041086, LOC105041088, LOC105041092,
LOC105041097, LOC105041109, LOC105041117, LOC105041127, LOC105041128, LOC105041157, LOC105041158, LOC105041166, LOC105041180, LOC105041204, LOC105041217, LOC105041233, LOC105041256, LOC105041269, LOC105041271, LOC105041281, LOC105041284, LOC105041297, LOC105041298, LOC105041316, LOC105041317, LOC105041333, LOC105041340, LOC105041359, LOC105041378,
LOC105041383, LOC105041392, LOC105041394, LOC105041406, LOC105041412, LOC105041425, LOC105041438, LOC105041440, LOC105041457, LOC105041463, LOC105041474, LOC105041479, LOC105041487, LOC105041494, LOC105041495, LOC105041503, LOC105041516, LOC105041517, LOC105041519, LOC105041529, LOC105041530, LOC105041537, LOC105041546, LOC105041551, LOC105041555,
LOC105041567, LOC105041575, LOC105041576, LOC105041590, LOC105041592, LOC105041595, LOC105041596, LOC105041617, LOC105041623, LOC105041649, LOC105041654, LOC105041659, LOC105041664, LOC105041665, LOC105041675, LOC105041678, LOC105041701, LOC105041707, LOC105041713, LOC105041714, LOC105041715, LOC105041734, LOC105041746, LOC105041747, LOC105041755,
LOC105041756, LOC105041767, LOC105041769, LOC105041788, LOC105041791, LOC105041792, LOC105041799, LOC105041806, LOC105041808, LOC105041832, LOC105041838, LOC105041850, LOC105041860, LOC105041880, LOC105041902, LOC105041919, LOC105041923, LOC105041924, LOC105041928, LOC105041932, LOC105041934, LOC105041943, LOC105041953, LOC105041956, LOC105041975,
LOC105041984, LOC105041993, LOC105041994, LOC105042001, LOC105042006, LOC105042008, LOC105042009, LOC105042012, LOC105042014, LOC105042022, LOC105042024, LOC105042031, LOC105042038, LOC105042072, LOC105042081, LOC105042083, LOC105042093, LOC105042095, LOC105042111, LOC105042112, LOC105042114, LOC105042128, LOC105042133, LOC105042153, LOC105042154,
LOC105042160, LOC105042174, LOC105042176, LOC105042189, LOC105042200, LOC105042201, LOC105042203, LOC105042210, LOC105042221, LOC105042222, LOC105042232, LOC105042250, LOC105042263, LOC105042274, LOC105042283, LOC105042297, LOC105042298, LOC105042300, LOC105042356, LOC105042381, LOC105042387, LOC105042393, LOC105042395, LOC105042398, LOC105042399,
LOC105042403, LOC105042442, LOC105042443, LOC105042457, LOC105042471, LOC105042474, LOC105042482, LOC105042524, LOC105042528, LOC105042538, LOC105042542, LOC105042543, LOC105042547, LOC105042562, LOC105042585, LOC105042592, LOC105042603, LOC105042610, LOC105042618, LOC105042623, LOC105042629, LOC105042641, LOC105042670, LOC105042682, LOC105042704,
LOC105042706, LOC105042757, LOC105042762, LOC105042766, LOC105042769, LOC105042792, LOC105042802, LOC105042809, LOC105042822, LOC105042856, LOC105042858, LOC105042860, LOC105042862, LOC105042863, LOC105042871, LOC105042877, LOC105042889, LOC105042904, LOC105042915, LOC105042923, LOC105042933, LOC105042943, LOC105042948, LOC105042950, LOC105042956,
LOC105042961, LOC105042967, LOC105042968, LOC105042984, LOC105042993, LOC105042996, LOC105042999, LOC105043014, LOC105043027, LOC105043055, LOC105043114, LOC105043123, LOC105043126, LOC105043138, LOC105043142, LOC105043157, LOC105043160, LOC105043162, LOC105043172, LOC105043200, LOC105043201, LOC105043209, LOC105043226, LOC105043233, LOC105043236,
LOC105043239, LOC105043250, LOC105043251, LOC105043252, LOC105043259, LOC105043265, LOC105043266, LOC105043279, LOC105043281, LOC105043290, LOC105043296, LOC105043298, LOC105043302, LOC105043329, LOC105043334, LOC105043337, LOC105043339, LOC105043341, LOC105043350, LOC105043357, LOC105043379, LOC105043389, LOC105043391, LOC105043393, LOC105043398,
LOC105043412, LOC105043417, LOC105043433, LOC105043450, LOC105043451, LOC105043460, LOC105043489, LOC105043530, LOC105043540, LOC105043541, LOC105043561, LOC105043574, LOC105043657, LOC105043664, LOC105043666, LOC105043669, LOC105043674, LOC105043704, LOC105043724, LOC105043728, LOC105043735, LOC105043755, LOC105043767, LOC105043774, LOC105043787,
LOC105043788, LOC105043800, LOC105043811, LOC105043812, LOC105043820, LOC105043824, LOC105043848, LOC105043849, LOC105043860, LOC105043866, LOC105043883, LOC105043888, LOC105043894, LOC105043909, LOC105043913, LOC105043918, LOC105043919, LOC105043932, LOC105043933, LOC105043936, LOC105043937, LOC105043942, LOC105043948, LOC105043961, LOC105043963,
LOC105043968, LOC105043969, LOC105043980, LOC105043982, LOC105043986, LOC105043992, LOC105044001, LOC105044004, LOC105044033, LOC105044037, LOC105044043, LOC105044053, LOC105044077, LOC105044080, LOC105044084, LOC105044109, LOC105044114, LOC105044124, LOC105044128, LOC105044129, LOC105044131, LOC105044151, LOC105044163, LOC105044177, LOC105044184,
LOC105044197, LOC105044201, LOC105044202, LOC105044244, LOC105044259, LOC105044260, LOC105044275, LOC105044277, LOC105044286, LOC105044287, LOC105044332, LOC105044343, LOC105044363, LOC105044365, LOC105044391, LOC105044395, LOC105044403, LOC105044420, LOC105044432, LOC105044450, LOC105044455, LOC105044459, LOC105044472, LOC105044478, LOC105044481,
LOC105044487, LOC105044500, LOC105044508, LOC105044559, LOC105044563, LOC105044567, LOC105044570, LOC105044583, LOC105044591, LOC105044595, LOC105044597, LOC105044611, LOC105044619, LOC105044625, LOC105044640, LOC105044642, LOC105044645, LOC105044646, LOC105044660, LOC105044675, LOC105044677, LOC105044678, LOC105044687, LOC105044695, LOC105044697,
LOC105044698, LOC105044704, LOC105044714, LOC105044717, LOC105044757, LOC105044779, LOC105044792, LOC105044795, LOC105044800, LOC105044804, LOC105044806, LOC105044810, LOC105044822, LOC105044823, LOC105044861, LOC105044866, LOC105044877, LOC105044878, LOC105044900, LOC105044930, LOC105044946, LOC105044958, LOC105044962, LOC105044973, LOC105045004,
LOC105045010, LOC105045012, LOC105045017, LOC105045020, LOC105045022, LOC105045034, LOC105045044, LOC105045045, LOC105045049, LOC105045050, LOC105045056, LOC105045076, LOC105045078, LOC105045079, LOC105045089, LOC105045101, LOC105045110, LOC105045126, LOC105045127, LOC105045150, LOC105045153, LOC105045154, LOC105045166, LOC105045169, LOC105045191,
LOC105045204, LOC105045205, LOC105045207, LOC105045212, LOC105045220, LOC105045234, LOC105045258, LOC105045268, LOC105045275, LOC105045296, LOC105045302, LOC105045313, LOC105045340, LOC105045353, LOC105045358, LOC105045359, LOC105045378, LOC105045382, LOC105045383, LOC105045389, LOC105045401, LOC105045402, LOC105045404, LOC105045433, LOC105045435,
LOC105045460, LOC105045466, LOC105045467, LOC105045487, LOC105045491, LOC105045493, LOC105045495, LOC105045506, LOC105045511, LOC105045513, LOC105045526, LOC105045538, LOC105045542, LOC105045548, LOC105045550, LOC105045562, LOC105045564, LOC105045566, LOC105045579, LOC105045591, LOC105045608, LOC105045624, LOC105045631, LOC105045659, LOC105045660,
LOC105045661, LOC105045662, LOC105045671, LOC105045684, LOC105045685, LOC105045686, LOC105045737, LOC105045756, LOC105045760, LOC105045771, LOC105045789, LOC105045821, LOC105045826, LOC105045827, LOC105045830, LOC105045839, LOC105045840, LOC105045869, LOC105045881, LOC105045893, LOC105045894, LOC105045910, LOC105045912, LOC105045913, LOC105045915,
LOC105045925, LOC105045957, LOC105045962, LOC105045979, LOC105045989, LOC105045991, LOC105045995, LOC105045996, LOC105046007, LOC105046011, LOC105046036, LOC105046042, LOC105046049, LOC105046058, LOC105046069, LOC105046070, LOC105046082, LOC105046092, LOC105046100, LOC105046117, LOC105046136, LOC105046138, LOC105046142, LOC105046160, LOC105046161,
LOC105046170, LOC105046175, LOC105046177, LOC105046182, LOC105046189, LOC105046194, LOC105046197, LOC105046198, LOC105046206, LOC105046214, LOC105046216, LOC105046218, LOC105046222, LOC105046224, LOC105046225, LOC105046241, LOC105046244, LOC105046245, LOC105046257, LOC105046264, LOC105046281, LOC105046295, LOC105046301, LOC105046319, LOC105046324,
LOC105046327, LOC105046344, LOC105046360, LOC105046363, LOC105046369, LOC105046393, LOC105046398, LOC105046401, LOC105046406, LOC105046407, LOC105046415, LOC105046418, LOC105046431, LOC105046444, LOC105046445, LOC105046450, LOC105046474, LOC105046488, LOC105046506, LOC105046509, LOC105046512, LOC105046517, LOC105046522, LOC105046530, LOC105046531,
LOC105046539, LOC105046547, LOC105046567, LOC105046568, LOC105046571, LOC105046587, LOC105046606, LOC105046621, LOC105046655, LOC105046657, LOC105046681, LOC105046708, LOC105046726, LOC105046729, LOC105046736, LOC105046738, LOC105046765, LOC105046775, LOC105046778, LOC105046804, LOC105046812, LOC105046819, LOC105046825, LOC105046830, LOC105046833,
LOC105046836, LOC105046840, LOC105046843, LOC105046853, LOC105046864, LOC105046888, LOC105046891, LOC105046920, LOC105046928, LOC105046933, LOC105046967, LOC105046969, LOC105046978, LOC105046995, LOC105046996, LOC105047014, LOC105047016, LOC105047035, LOC105047042, LOC105047045, LOC105047057, LOC105047059, LOC105047068, LOC105047077, LOC105047105,
LOC105047136, LOC105047142, LOC105047144, LOC105047166, LOC105047175, LOC105047193, LOC105047200, LOC105047203, LOC105047206, LOC105047220, LOC105047223, LOC105047228, LOC105047231, LOC105047232, LOC105047236, LOC105047238, LOC105047249, LOC105047256, LOC105047267, LOC105047277, LOC105047306, LOC105047322, LOC105047329, LOC105047339, LOC105047353,
LOC105047368, LOC105047380, LOC105047405, LOC105047407, LOC105047428, LOC105047430, LOC105047435, LOC105047450, LOC105047451, LOC105047469, LOC105047478, LOC105047502, LOC105047513, LOC105047515, LOC105047524, LOC105047528, LOC105047535, LOC105047547, LOC105047551, LOC105047570, LOC105047582, LOC105047589, LOC105047590, LOC105047606, LOC105047608

Regulon: LOC105034859 targets
Product: protein ASYMMETRIC LEAVES 2
